KBase model GCF_000251105.1: Phenylalanine, tyrosine and tryptophan biosynthesis
Organism: Methanocella conradii HZ254
16 reactions and 13 genes.
The model file names no subsystems; reactions are grouped by the subsystem or pathway that their identifiers have in BiGG, VMH, KEGG or MetaCyc, so a group may be only a fragment of its pathway.

reaction | equation | compartment | EC | gene rule | PMID
rxn01739_c0: ATP:shikimate 3-phosphotransferase | ATP + Shikimate <-> ADP + H+ + 3-phosphoshikimate | cytosol | 2.7.1.71 | MTC_RS01670 | -
rxn02476_c0: Phosphoenolpyruvate:3-phosphoshikimate 5-O-(1-carboxyvinyl)-transferase | Phosphoenolpyruvate + 3-phosphoshikimate <-> Phosphate + 5-O--1-Carboxyvinyl-3-phosphoshikimate | cytosol | 2.5.1.19 | aroA | -
rxn01255_c0: 5-O-(1-Carboxyvinyl)-3-phosphoshikimate phosphate-lyase (chorismate-forming) | 5-O--1-Carboxyvinyl-3-phosphoshikimate -> Phosphate + Chorismate | cytosol | 4.2.3.5 | aroC | -
rxn00727_c0: Chorismate pyruvate-lyase (amino-accepting) | L-Glutamine + Chorismate -> Pyruvate + L-Glutamate + H+ + Anthranilate | cytosol | 4.1.3.27 | trpE | -
rxn00791_c0: N-(5-Phospho-D-ribosyl)anthranilate:pyrophosphate phosphoribosyl-transferase | Anthranilate + PRPP -> PPi + H+ + N-5-phosphoribosyl-anthranilate | cytosol | 2.4.2.18 | trpD | -
rxn02508_c0: N-(5-Phospho-beta-D-ribosyl)anthranilate ketol-isomerase | N-5-phosphoribosyl-anthranilate <-> 1-(2-carboxyphenylamino)-1-deoxyribulose 5-phosphate | cytosol | 5.3.1.24 | MTC_RS01895 | -
rxn02507_c0: 1-(2-Carboxyphenylamino)-1-deoxy-D-ribulose-5-phosphate carboxy-lyase(cyclizing) | H+ + 1-(2-carboxyphenylamino)-1-deoxyribulose 5-phosphate -> H2O + CO2 + Indoleglycerol phosphate | cytosol | 4.1.1.48 | MTC_RS01875 | -
rxn01682_c0: (1S,2R)-1-C-(indol-3-yl)glycerol 3-phosphate D-glyceraldehyde-3-phosphate-lyase | Indoleglycerol phosphate <-> Glyceraldehyde3-phosphate + indol | cytosol | 4.1.2.8, 4.2.1.20 | trpA and trpB | -
rxn00474_c0: L-serine hydro-lyase (adding indole; L-tryptophan-forming) | L-Serine + indol -> H2O + L-Tryptophan | cytosol | 4.2.1.122, 4.2.1.20 | trpA and trpB | -
rxn00726_c0: chorismate pyruvate-lyase (amino-accepting; anthranilate-forming) | NH3 + Chorismate -> H2O + Pyruvate + H+ + Anthranilate | cytosol | 4.1.3.27 | trpE | -
rxn01256_c0: Chorismate pyruvatemutase | Chorismate -> Prephenate | cytosol | 5.4.99.5 | - | -
rxn01000_c0: prephenate hydro-lyase (decarboxylating; phenylpyruvate-forming) | H+ + Prephenate -> H2O + CO2 + Phenylpyruvate | cytosol | 4.2.1.51, 4.2.1.91 | pheA | -
rxn01740_c0: Shikimate:NADP+ 3-oxidoreductase | NADP + Shikimate <-> NADPH + H+ + 3-Dehydroshikimate | cytosol | 1.1.1.25, 1.1.1.282 | aroE | -
rxn01332_c0: Phosphoenolpyruvate:D-erythrose-4-phosphate C-(1-carboxyvinyl)transferase (phosphate hydrolysing, 2-carboxy-2-oxoethyl-forming) | H2O + Phosphoenolpyruvate + D-Erythrose4-phosphate -> Phosphate + DAHP | cytosol | 2.5.1.54, 4.1.2.15 | - | -
rxn02212_c0: 2-Dehydro-3-deoxy-D-arabino-heptonate 7-phosphate phosphate-lyase (cyclyzing) | DAHP -> Phosphate + 5-Dehydroquinate | cytosol | 4.2.3.4 | MTC_RS06880 | -
rxn02213_c0: 3-Dehydroquinate hydro-lyase | 5-Dehydroquinate -> H2O + 3-Dehydroshikimate | cytosol | 4.2.1.10 | aroD | -